External stimuli response > light > UV-A/blue light > phototropin-mediated photoperception
Zostera marina, MapMan bin assignment (PLAZA 5.0)

Identifier: 26.1.2.2
Parent bin: External stimuli response > light > UV-A/blue light
Child terms with annotated genes: External stimuli response > light > UV-A/blue light > phototropin-mediated photoperception > phototropin photoreceptor (2); External stimuli response > light > UV-A/blue light > phototropin-mediated photoperception > phototropin signalling factor (PKS) (1)

External stimuli response > light > UV-A/blue light > phototropin-mediated photoperception > phototropin photoreceptor (2):
Zosma02g21400 Zosma04g17980

External stimuli response > light > UV-A/blue light > phototropin-mediated photoperception > phototropin signalling factor (PKS) (1):
- Zosma01g28680
